A KEGG organism pathway
Organism: Streptomyces chromofuscus (Prokaryotes > Bacteria > Actinomycetota > Streptomyces)
The steps and any description are KEGG's general ones. This genome's genes are matched to them by orthology.
Only part of this genome's gene assignments is listed here.

Reaction sequence 1
1) Chorismate => 3-[(1-Carboxyvinyl)oxy]benzoate. Chorismate <=> 3-[(1-Carboxyvinyl)oxy]benzoate + H2O (R10666, EC 4.2.1.151). Catalysed by chorismate dehydratase: IPT68_20940.
2) 3-[(1-Carboxyvinyl)oxy]benzoate => 6-Amino-6-deoxyfutalosine. S-Adenosyl-L-methionine + 3-[(1-Carboxyvinyl)oxy]benzoate + H2O <=> 6-Amino-6-deoxyfutalosine + L-Methionine + HCO3- (R10667, EC 2.5.1.120). Catalysed by aminodeoxyfutalosine synthase: mqnE (IPT68_20890).
3) 6-Amino-6-deoxyfutalosine => Futalosine. 6-Amino-6-deoxyfutalosine + H2O <=> Futalosine + Ammonia (R10695, EC 3.5.4.40). Catalysed by aminodeoxyfutalosine deaminase: IPT68_26840.
4) Futalosine => Dehypoxanthine futalosine. Futalosine + H2O <=> Dehypoxanthine futalosine + Hypoxanthine (R08587, EC 3.2.2.26). Catalysed by futalosine hydrolase: IPT68_16375.
5) Dehypoxanthine futalosine => Cyclic dehypoxanthine futalosine. Dehypoxanthine futalosine + S-Adenosyl-L-methionine <=> Cyclic dehypoxanthine futalosine + 5'-Deoxyadenosine + L-Methionine (R08588, EC 1.21.98.1). Catalysed by cyclic dehypoxanthinyl futalosine synthase: mqnC (IPT68_20955).
6) Cyclic dehypoxanthine futalosine => 1,4-Dihydroxy-6-naphthoate. Cyclic dehypoxanthine futalosine <=> 1,4-Dihydroxy-6-naphthoate + Glycerone (R08589, EC 4.1.99.29). Catalysed by 5,8-dihydroxy-2-naphthoate synthase: IPT68_16380.

Further reactions
* 4-Hydroxybenzoate + all-trans-Polyprenyl diphosphate => 4-Hydroxy-3-polyprenylbenzoate. all-trans-Polyprenyl diphosphate + 4-Hydroxybenzoate <=> 4-Hydroxy-3-polyprenylbenzoate + Diphosphate (R05000, EC 2.5.1.39). Catalysed by 4-hydroxybenzoate polyprenyltransferase: IPT68_20870.
* 2-Methoxy-6-all-trans-polyprenyl-1,4-benzoquinol => 5-Methoxy-2-methyl-3-(all-trans-polyprenyl)benzene-1,4-diol. S-Adenosyl-L-methionine + 2-Methoxy-6-all-trans-polyprenyl-1,4-benzoquinol <=> S-Adenosyl-L-homocysteine + 5-Methoxy-2-methyl-3-(all-trans-polyprenyl)benzene-1,4-diol (R09737, EC 2.1.1.201). Catalysed by demethylmenaquinone methyltransferase / 2-methoxy-6-polyprenyl-1,4-benzoquinol methylase: IPT68_20970.
* Demethylmenaquinol => Menaquinol. Demethylmenaquinol + S-Adenosyl-L-methionine <=> Menaquinol + S-Adenosyl-L-homocysteine (R09736, EC 2.1.1.163). Catalysed by demethylmenaquinone methyltransferase / 2-methoxy-6-polyprenyl-1,4-benzoquinol methylase: IPT68_20970.
* 4-Hydroxy-3-polyprenylbenzoate => 2-Polyprenylphenol. 2-Polyprenylphenol + CO2 <=> 4-Hydroxy-3-polyprenylbenzoate (R04985, EC 4.1.1.98). Catalysed by 4-hydroxy-3-polyprenylbenzoate decarboxylase: IPT68_20865; flavin prenyltransferase: IPT68_20880.
* Phylloquinone => Phylloquinol. Phylloquinone + NADH + H+ <=> Phylloquinol + NAD+ (R03816, EC 1.6.5.2). Catalysed by NAD(P)H dehydrogenase (quinone): wrbA (IPT68_01050), IPT68_30985; NAD(P)H dehydrogenase (quinone): IPT68_21180.
* Menaquinone => Menaquinol. Menaquinone + H+ + NADH <=> Menaquinol + NAD+ (R02964, EC 1.6.5.2). Catalysed by NAD(P)H dehydrogenase (quinone): wrbA, IPT68_30985; NAD(P)H dehydrogenase (quinone): IPT68_21180.
* 3-(4-Hydroxyphenyl)pyruvate => Homogentisate. 3-(4-Hydroxyphenyl)pyruvate + Oxygen <=> Homogentisate + CO2 (R02521, EC 1.13.11.27). Catalysed by 4-hydroxyphenylpyruvate dioxygenase: hppD (IPT68_14190).
* 2-Polyprenyl-6-methoxy-1,4-benzoquinone + S-Adenosyl-L-methionine <=> 2-Polyprenyl-3-methyl-6-methoxy-1,4-benzoquinone + S-Adenosyl-L-homocysteine (R08774). Catalysed by demethylmenaquinone methyltransferase / 2-methoxy-6-polyprenyl-1,4-benzoquinol methylase: IPT68_20970.

This pathway is Ubiquinone and other terpenoid-quinone biosynthesis - Streptomyces chromofuscus.
KEGG pathway schf00130
Class: Metabolism > Metabolism of cofactors and vitamins

Modules complete in this genome
* Menaquinone biosynthesis, futalosine pathway (M00930)
